Organism: Adlercreutzia muris. Proteins placed by automatic annotation (unreviewed entries).

Sub-pathway: UDP-alpha-D-glucuronate from UDP-alpha-D-glucose
Step 1 of 1: UDP-glucose 6-dehydrogenase (EC 1.1.1.22). Genes: F8D48_10265 (A0A7C8BPZ5)
  UDP-alpha-D-glucose + 2 NAD(+) + H2O = UDP-alpha-D-glucuronate + 2 NADH + 3 H(+) [RHEA:23596]

Pathway: UDP-alpha-D-glucuronate biosynthesis (nucleotide-sugar biosynthesis) in Adlercreutzia muris.
